# Lipid metabolism > lipid degradation > fatty acid degradation > alternative beta-oxidation

Organism: Erigeron canadensis
Source: MapMan bin assignment (PLAZA 5.0)

Lipid metabolism > lipid degradation > fatty acid degradation > alternative beta-oxidation > monofunctional enoyl-CoA hydratase (1):
ECA238G1749

Lipid metabolism > lipid degradation > fatty acid degradation > alternative beta-oxidation > monofunctionial hydroxyacyl-CoA dehydrogenase (1):
- ECA246G3101

Identifier: 5.7.3.3
Parent bin: Lipid metabolism > lipid degradation > fatty acid degradation
Child terms with annotated genes: Lipid metabolism > lipid degradation > fatty acid degradation > alternative beta-oxidation > monofunctional enoyl-CoA hydratase (1); Lipid metabolism > lipid degradation > fatty acid degradation > alternative beta-oxidation > monofunctionial hydroxyacyl-CoA dehydrogenase (1)
